Protein biosynthesis > ribosome biogenesis > small ribosomal subunit (SSU) > SSU proteome > component RPS17
Actinidia chinensis, MapMan bin assignment (PLAZA 5.0)

Identifier: 17.1.3.1.19
Parent bin: Protein biosynthesis > ribosome biogenesis > small ribosomal subunit (SSU) > SSU proteome

Genes assigned to this bin (2):
- Actinidia07931
- Actinidia06170
